L-proline degradation into L-glutamate in Actinacidiphila oryziradicis

Class: Amino-acid degradation. Proteins placed by automatic annotation (unreviewed entries).

Sub-pathway: L-glutamate from L-proline
Step 1 of 2: proline dehydrogenase (EC 1.5.5.2). Genes: FCI23_09955 (A0A4U0SQL2)
  L-proline + a quinone = (S)-1-pyrroline-5-carboxylate + a quinol + H(+) [RHEA:23784]
Step 2 of 2: L-glutamate gamma-semialdehyde dehydrogenase (EC 1.2.1.88). Genes: pruA (FCI23_09960, A0A4V5N2Y3)
  L-glutamate 5-semialdehyde + NAD(+) + H2O = L-glutamate + NADH + 2 H(+) [RHEA:30235]
